Carbohydrate-active enzymes of one genome, by CAZy family (locus or protein name [GenBank protein]).
Glycoside Hydrolases (GH) in 4 proteins; GlycosylTransferases (GT) in 13 proteins; Carbohydrate Esterases (CE) in 2 proteins; Carbohydrate-Binding Modules (CBM) in 2 proteins

GH3
  JBKA6_0996 [BAV95009.1]
GH20
  JBKA6_0377 [BAV94390.1]
GH73+CBM50
  JBKA6_0364 [BAV94377.1]
GH171
  JBKA6_0233 [BAV94246.1]
GT2
  JBKA6_0773 [BAV94786.1]
  JBKA6_1284 [BAV95297.1]
  JBKA6_0843 [BAV94856.1]
  JBKA6_0642 [BAV94655.1]
GT4
  JBKA6_1008 [BAV95021.1]
  JBKA6_0885 [BAV94898.1]
GT5
  JBKA6_0540 (fragment) [BAV94553.1]
GT19
  JBKA6_1116 [BAV95129.1]
GT28
  JBKA6_1240 [BAV95253.1]
GT30
  JBKA6_0417 [BAV94430.1]
GT51
  JBKA6_0552 [BAV94565.1]
GT119
  JBKA6_0010 [BAV94023.1]
  JBKA6_1241 [BAV95254.1]
CE11
  JBKA6_0935 [BAV94948.1]
CE14
  JBKA6_1055 [BAV95068.1]
CBM50
  JBKA6_0553 [BAV94566.1]

The entry described above is Ichthyobacterium seriolicida JBKA-6.